AGORA2 Enterococcus flavescens ERR2221403: genome-scale metabolic model of Enterococcus flavescens ERR2221403 (version 2.01)
AGORA2 reconstructs the metabolism of human-associated microbes: drafts from KBase/ModelSEED refined with the DEMETER pipeline (Heinken et al. 2023, PMID 36658342).

The model has 1091 reactions, 990 metabolites and 870 genes. Metabolites by compartment: cytosol 867, extracellular space 123.

Subsystems (reactions, genes):
- Glycerophospholipid metabolism: 150, 23
- Exchange/demand reaction: 133, 116
- Transport, extracellular: 132, 214
- Fatty acid synthesis: 102, 8
- Nucleotide interconversion: 48, 27
- Cell wall biosynthesis: 46, 24
- Glycolysis/gluconeogenesis: 30, 59
- Pentose phosphate pathway: 24, 29
- Methionine and cysteine metabolism: 23, 21
- Pyrimidine synthesis: 23, 18
- Valine, leucine, and isoleucine metabolism: 20, 13
- Peptide metabolism: 18, 4
- Pyruvate metabolism: 16, 23
- Arginine and proline metabolism: 14, 20
- Ubiquinone and other terpenoid-quinone biosynthesis: 14, 6
- Pentose and glucuronate interconversions: 13, 18
- Aminosugar metabolism: 13, 17
- Glycine, serine, alanine, and threonine metabolism: 13, 17
- Purine catabolism: 11, 10
- Citric acid cycle: 11, 10
- Purine synthesis: 11, 12
- Reactions with no subsystem: 11, 13
- Starch and sucrose metabolism: 11, 28
- Terpenoid backbone biosynthesis: 11, 5
- Fructose and mannose metabolism: 11, 19
- Folate metabolism: 10, 7
- Vitamin B2 metabolism: 10, 10
- Histidine metabolism: 10, 10
- NAD metabolism: 10, 8
- Galactose metabolism: 9, 20
- Alanine and aspartate metabolism: 9, 12
- Phenylalanine metabolism: 9, 9
- CoA synthesis: 8, 8
- Tryptophan metabolism: 8, 7
- Pyrimidine catabolism: 8, 7
- Vitamin B12 metabolism: 6, 0
- Lysine metabolism: 6, 4
- Glutamate metabolism: 6, 7
- Inositol phosphate metabolism: 5, 3
- Plant polysaccharide degradation: 5, 7
- Cholesterol metabolism: 5, 6
- Squalene and cholesterol synthesis: 5, 5
- Vitamin B6 metabolism: 4, 4
- Propanoate metabolism: 4, 5
- Urea cycle: 4, 4
- Nucleotide salvage pathway: 4, 4
- Glutathione metabolism: 4, 6
- Glyoxylate and dicarboxylate metabolism: 4, 4
- Unassigned: 4, 5
- Fatty acid oxidation: 3, 4
- Tyrosine metabolism: 3, 6
- ROS detoxification: 3, 4
- Benzoate degradation: 2, 2
- Butanoate metabolism: 2, 2
- Thiamine metabolism: 2, 3
- Ascorbate and aldarate metabolism: 1, 1
- Biotin metabolism: 1, 3
- Heme synthesis: 1, 1
- tRNA Charging: 1, 1
- Biosynthesis of siderophore group nonribosomal peptides: 1, 1
- Oxidative phosphorylation: 1, 1
- Lipoate metabolism: 1, 2
- Lipopolysaccharide biosynthesis: 1, 1
- Others: 1, 1
- Sulfur metabolism: 1, 3